# Glycoside Hydrolase family GH68_2

CAZy family.
Mechanism: Retaining a
Clan: GH-J
3D Structure Status: 5-fold β-propeller
Catalytic Nucleophile/Base: Asp
Catalytic Proton Donor: Glu
Note: Subfamiles established in (Hornung and Terrapon, 2024) [PMID:37585436]

Activities (name, then the residues and bonds around the reacting bond, then the reactant):
EC 3.2.1.26: sucrose b-2,1-fructosidase [bDFruf 2,1 aDGlcp] H2O
EC 2.4.1.9: inulosucrase [bDFruf 2,1 bDFruf 2,1 bDFruf a-2,1-aDGlcp]
EC 2.4.1.10: levansucrase [bDFruf 2,6 bDFruf 2,6 bDFruf a-2,1-aDGlcp]
Characterized enzymes:
inulosucrase (InuHj; HacjB3_04715), EC 2.4.1.9 - Halalkalicoccus jeotgali B3; GenBank ADJ14334.1; UniProt D8J9C2; PDB 7BJ4, 7BJ5, 7BJC
inulosucrase (HmcIsc), EC 2.4.1.9 - Halomicrobium sp. IBSBa; GenBank WP_208628167.1
levansucrase (Ftf), EC 2.4.1.10 - Actinomyces naeslundii ATCC 12104 WVU45; GenBank AAG09737.1; UniProt Q9EVD6
β-fructofuranosidase (Bff), EC 3.2.1.26, 2.4.1.10 - Arthrobacter globiformis IFO 3062; GenBank BAD18121.1; UniProt Q75UJ7
β-fructofuranosidase (Bff; BffA; ArFFase), EC 3.2.1.26 - Arthrobacter sp. K-1; GenBank BAB72022.1; UniProt Q8VW87; PDB 3VSR, 3VSS, 3WPU, 3WPV, 3WPY, 3WPZ
β-fructosyltransferase (BiBftA; Bind_2021), EC 2.4.1.10 - Beijerinckia indica subsp. indica ATCC 9039; GenBank ACB95643.1; UniProt B2IF78; PDB 6M0D, 6M0E, 8I2Q, 8I2R
levansucrase (Brs-LS; EH206_19850), EC 2.4.1.10 - Brenneria nigrifluens ATCC 13028; GenBank QCR06203.1; UniProt A0A2U1UP91, G7LSK3; PDB 7EHR, 7EHS, 7EHT, 7FDZ
levansucrase (LsC; EAM_3468), EC 2.4.1.10 - Erwinia amylovora ATCC 49946; GenBank CBJ48143.1; UniProt A0A0M3KKU6, D4IGH9; PDB 4D47
levansucrase (Lsc), EC 2.4.1.10 - Erwinia amylovora EA7/74; GenBank AAO96385.1; UniProt Q46654
levansucrase (LsC; EtLsc; ETA_34670), EC 2.4.1.10 - Erwinia tasmaniensis Et1/99; GenBank CAO98513.1; UniProt B2VCC3; PDB 6FRW, 6RV5, 7OSO
levansucrase (LsdA), EC 2.4.1.10 - Gluconacetobacter diazotrophicus PAL3; GenBank AAW47883.1; UniProt Q43998, Q5I5I3
levansucrase (LdsA), EC 2.4.1.10 - Gluconacetobacter diazotrophicus SRT4; GenBank AAB36606.1; UniProt Q43998, Q5I5I3; PDB 1W18
levansucrase (A0U94_11845), EC 2.4.1.10 - Gluconobacter albidus TMW2.1191; GenBank AQS91558.1; UniProt A0A149SZ56
levansucrase (LevS), EC 2.4.1.10 - Gluconobacter cerinus DSM 9533; GenBank CCG47845.1; UniProt I0JTT2
levansucrase (GOX0873), EC 2.4.1.10 - Gluconobacter oxydans 621H; GenBank AAW60646.1
levansucrase (LevS), EC 2.4.1.10 - Gluconobacter sp. TMW 2.1191; GenBank CCG47846.1; UniProt I0JTT3
levansucrase (LevS), EC 2.4.1.10 - Gluconobacter sp. TMW 2.767; GenBank CCG47844.1; UniProt I0JTT1
inulosucrase (Sacc_2; inuBK; BkAM31D_09515), EC 2.4.1.9 - Halalkalibacter krulwichiae AM31D; GenBank ARK30072.1; UniProt A0A1X9MHU5
levansucrase (LsxA), EC 2.4.1.10 - Komagataeibacter xylinus NCI1005; GenBank BAA93720.1; UniProt Q9LBX1
levansucrase (M1FT), EC 2.4.1.10 - Leuconostoc mesenteroides B-512FMC; GenBank AAT81165.1; UniProt Q5IS34
invertase (InvDz13; LsdA; RS82_03451), EC 3.2.1.26 - Microbacterium trichothecenolyticum DSM 8608; GenBank KJL40835.1
inulosucrase (NdiS), EC 2.4.1.9 - Neobacillus drentensis 57N; GenBank BEH79729.1; UniProt A0AA86MC06
levansucrase (Saro_1879), EC 2.4.1.10 - Novosphingobium aromaticivorans DSM 12444; GenBank ABD26319.1
levansucrase (BgramDRAFT_4066), EC 2.4.1.10 - Paraburkholderia graminis C4D1M; GenBank EDT09014.1
levansucrase (LscA), EC 2.4.1.10 - URL Pseudomonas chlororaphis subsp. aurantiaca S-4380; GenBank AAL09386.1; UniProt Q93FU9
levansucrase (LscA; Lsc), EC 2.4.1.10 - Pseudomonas savastanoi pv. glycinea PG4180; GenBank AAC36056.1; UniProt O52408
levansucrase (LscC), EC 2.4.1.10 - Pseudomonas savastanoi pv. glycinea PG4180; GenBank AAK49952.1; UniProt Q93TM1
levansucrase (LscB), EC 2.4.1.10 - Pseudomonas savastanoi pv. glycinea PG4180; GenBank AAK49951.1; UniProt Q71RT3
levansucrase (Lsc), EC 2.4.1.10 - Pseudomonas savastanoi pv. phaseolicola; GenBank AAC36063.1; UniProt O68609
levansucrase (Lsc1;Lsc-1;PSPTO1453), EC 2.4.1.10 - Pseudomonas syringae pv. tomato str. DC3000; GenBank AAO54974.1; UniProt Q886X2
levansucrase (Lsc2;Lsc-2;PSPTO2305), EC 2.4.1.10 - Pseudomonas syringae pv. tomato str. DC3000; GenBank AAO55819.1; UniProt Q883P5
levansucrase (Lsc3; Lsc-3; PSPTOA0032), EC 2.4.1.10 - Pseudomonas syringae pv. tomato str. DC3000; GenBank AAO59056.1; UniProt K8DVC5, Q88BN6
levansucrase, EC 2.4.1.10 - Rahnella aquatilis; GenBank AAK14794.1; UniProt Q9AEX9
levansucrase (LsrA; RaLsrA; SacB; LS4), EC 2.4.1.10 - Rahnella aquatilis ATCC 33071; GenBank AAC36458.1; UniProt O54435
β-fructofuranosidase (FosA), EC 3.2.1.26 - Salipaludibacillus agaradhaerens WDG185; GenBank ATN45517.1; UniProt A0A2D1CSM3
inulosucrase (InuO), EC 2.4.1.9 - Salipaludibacillus agaradhaerens WDG185; GenBank ATN45518.1; UniProt A0A2D1CSM2
inulosucrase (HugO; SSQG_06791), EC 2.4.1.9 - Streptomyces viridochromogenes DSM 40736; GenBank EFL36273.1; UniProt D9X8L9
levansucrase (VIBNA; PN96_15895), EC 2.4.1.10 - Vibrio natriegens NBRC 15636 = ATCC 14048 = DSM 759; GenBank ALR17476.1
levansucrase (SucE2), EC 2.4.1.10 - Zymomonas mobilis; GenBank BAA04475.1; UniProt P0DJA3
β-fructofuranosidase / invertase B (SacC,InvB,SucE3), EC 3.2.1.26 - Zymomonas mobilis subsp. mobilis ATCC 10988; GenBank AAA61488.1; UniProt F8DT27, Q60115
levansucrase (LevU;Zm-Lev;Zmob_0914), EC 2.4.1.10 - Zymomonas mobilis subsp. mobilis ATCC 10988; GenBank AAA27695.1; UniProt C5TDK4, F8DT26; PDB 9IBS
levansucrase (LSZm; ZZ6_0875), EC 2.4.1.10 - Zymomonas mobilis subsp. mobilis ATCC 29191; GenBank AFN56768.1
β-fructofuranosidase (FFZm; ZZ6_0874), EC 3.2.1.26 - Zymomonas mobilis subsp. mobilis ATCC 29191; GenBank AFN56767.1
β-fructofuranosidase / invertase B (SacC; InvB; SucE3; ZMO0375), EC 3.2.1.26 - Zymomonas mobilis subsp. mobilis ZM4 = ATCC 31821; GenBank AAV88999.1; UniProt P0DJA4
levansucrase (SacB;LevU;ZMO0374;SucE2), EC 2.4.1.10 - Zymomonas mobilis subsp. mobilis ZM4 = ATCC 31821; GenBank AAV88998.1; UniProt P0DJA3